L-alanine degradation via dehydrogenase pathway in Austwickia chelonae NBRC 105200

Class: Amino-acid degradation. Proteins placed by automatic annotation (unreviewed entries).

Sub-pathway: NH(3) and pyruvate from L-alanine
Step 1 of 1: alanine dehydrogenase (EC 1.4.1.1). Genes: ald (AUCHE_08_02300, K6W859)
  L-alanine + NAD(+) + H2O = pyruvate + NH4(+) + NADH + H(+) [RHEA:18405]
